Path2Models BMID000000142359: Reactions with no subsystem
Organism: Fervidicoccus fontis (strain DSM 19380 / VKM B-2539 / Kam940)
6 reactions and 19 genes.

1. pyruvate:NAD+ 2-oxidoreductase (CoA-acetylating) (MNXR4132_i), EC 1.2.1.-, 1.2.1.51, 1.2.4.1, 1.8.1.4, 2.3.1.12
   CoA + pyruvate + NAD(+) ⇌ NADH(2-) + CO(2) + acetyl-CoA(4-)  (intracellular)
   Genes: FFONT_RS01600 or FFONT_RS01605 or FFONT_RS01610 or FFONT_RS01615 or FFONT_RS04375 or FFONT_RS04380 or lpdA or FFONT_RS07100 or FFONT_RS04620 or FFONT_RS04625 or FFONT_RS05995 or FFONT_RS06000 or FFONT_RS06005 or FFONT_RS06010
   KEGG R00209

2. Tetrahydrosarcinapterin + Acetyl-CoA <=> 5-Methyl-H4SPT + CoA + CO (R10219_i), EC 2.3.1.-
   5,6,7,8-tetrahydrosarcinapterin + acetyl-CoA(4-) ⇌ 5-methyltetrahydrosarcinapterin(4-) + CoA + carbon monoxide(1+)  (intracellular)
   Genes: FFONT_RS03320 or FFONT_RS03325
   KEGG R10219

3. 2-Oxoglutarate dehydrogenase complex (MNXR595_i), EC 1.2.1.52, 1.2.4.2, 1.8.1.4, 2.3.1.61
   CoA + 2-oxoglutarate + NAD(+) ⇌ NADH(2-) + CO(2) + succinyl-CoA(5-)  (intracellular)
   Genes: FFONT_RS02700 or FFONT_RS02705 or lpdA
   KEGG R08549

4. 2-oxoglutarate:[dihydrolipoyllysine-residue succinyltransferase]-lipoyllysine 2-oxidoreductase (decarboxylating, acceptor-succinylating) (MNXR48458_i), EC 1.2.4.2
   2 H(+) + 2-oxoglutarate + Enzyme N6-(lipoyl)lysine ⇌ CO(2) + [Dihydrolipoyllysine-residue succinyltransferase] S-succinyldihydrolipoyllysine  (intracellular)
   Genes: FFONT_RS02700 or FFONT_RS02705 or lpdA
   KEGG R01700

5. R09094 (MNXR55423_i)
   H(+) + formate ⇌ CO(2) + H2  (intracellular)
   Genes: FFONT_RS06440
   KEGG R09094

6. BIOMASS_REACTION
   glycine + L-tyrosine zwitterion + L-aspartate(1-) + L-lysinium(1+) + L-threonine zwitterion + L-isoleucine zwitterion + L-leucine zwitterion + L-valine zwitterion + L-argininium(1+) + L-asparagine zwitterion + glutamate(1-) + L-glutamine zwitterion + L-proline + L-histidine zwitterion + L-alanine zwitterion + L-serine + L-cysteine zwitterion + L-methionine zwitterion + L-phenylalanine + L-tryptophan zwitterion + AMP + GMP(3-) + CMP + UMP(2-) + dAMP + dGMP(2-) + dCMP(2-) + dTMP + glycogen + ATP → ADP + phosphate + biomass  (biomass)

Genes: FFONT_RS03320, FFONT_RS03325, FFONT_RS01600, FFONT_RS01605, FFONT_RS01610, FFONT_RS01615, FFONT_RS04375, FFONT_RS04380, lpdA, FFONT_RS07100, FFONT_RS04620, FFONT_RS04625, FFONT_RS05995, FFONT_RS06000, FFONT_RS06005, FFONT_RS06010, FFONT_RS02700, FFONT_RS02705, FFONT_RS06440